Organism: Ananas comosus
Source: MapMan bin assignment (PLAZA 5.0)

Genes assigned to this bin (4):
Aco009062, Aco013955, Aco014503, Aco025897

MapMan bin: Protein biosynthesis > ribosome biogenesis > large ribosomal subunit (LSU) > LSU proteome > component RPL36a
Identifier: 17.1.2.1.38
Parent bin: Protein biosynthesis > ribosome biogenesis > large ribosomal subunit (LSU) > LSU proteome
